Organism: Oryza sativa Japonica Group
Source: MapMan bin assignment (MapMan store resource 541)

Genes assigned to this bin (1):
- LOC4328127 (histone deacetylase complex subunit SAP18)

MapMan bin: Chromatin organisation > post-translational histone modification > histone acetylation > HD1-type histone deacetylase family > class-I histone deacetylase activities > SNL-HDA19 histone deacetylase complex > associated component SAP18
Identifier: 12.3.2.3.1.2.3
Parent bin: Chromatin organisation > post-translational histone modification > histone acetylation > HD1-type histone deacetylase family > class-I histone deacetylase activities > SNL-HDA19 histone deacetylase complex
